L-cysteine biosynthesis in Comamonas terrigena

Class: Amino-acid biosynthesis. Proteins placed by automatic annotation (unreviewed entries).

Sub-pathway: L-cysteine from L-serine
Step 2 of 2: cysteine synthase (EC 2.5.1.47). Genes: cysK (CRM82_20825, A0A2A7UZV7), CRM82_06905 (A0A2A7V092)
  O-acetyl-L-serine + hydrogen sulfide = L-cysteine + acetate [RHEA:14829]
